Vitamin B2 metabolism in Desulfomicrobium orale DSM 12838
Subsystem of AGORA2 Desulfomicrobium orale DSM 12838, a genome-scale metabolic model of Desulfomicrobium orale DSM 12838, version 2.01. It holds 10 reactions and 7 genes.

- D-ribulose 5-phosphate(2-) -> 3,4-dihydroxy-2-butanone 4-phosphate + Formate + H+ in the cytosol. 3,4-Dihydroxy-2-butanone-4-phosphate synthase (EC 4.1.99.12), encoded by AXF15_RS06385 and AXF15_RS06385. MetaNetX MNXR26412.
- 4-(1-D-Ribitylamino)-5-aminouracil + 3,4-dihydroxy-2-butanone 4-phosphate -> 6,7-Dimethyl-8-(1-D-ribityl)lumazine + 2 H2O + phosphate in the cytosol. riboflavin synthase (EC 2.5.1.9), encoded by AXF15_RS06390. MetaNetX MNXR82301.
- 2 6,7-Dimethyl-8-(1-D-ribityl)lumazine -> 4-(1-D-Ribitylamino)-5-aminouracil + Riboflavin in the cytosol. riboflavin synthase (EC 2.5.1.9), encoded by AXF15_RS06380. MetaNetX MNXR84099.
- ATP + Riboflavin -> ADP + FMN + H+ in the cytosol. Riboflavin Kinase (EC 2.7.1.26), encoded by AXF15_RS06035 and AXF15_RS06035. KEGG R00549; MetaNetX MNXR103429.
- ATP + FMN + H+ -> FAD + Diphosphate in the cytosol. FMN Adenylyltransferase (EC 2.7.7.2), encoded by AXF15_RS06035 and AXF15_RS06035. Rhea 17240; KEGG R00161; MetaNetX MNXR95501.
- GTP + 3 H2O -> 2,5-Diamino-6-hydroxy-4-(5-phosphoribosylamino)-pyrimidine + Formate + 2 H+ + Diphosphate in the cytosol. GTP cyclohydrolase II (EC 3.5.4.25), encoded by AXF15_RS06385. MetaNetX MNXR2835.
- 2,5-Diamino-6-hydroxy-4-(5-phosphoribosylamino)-pyrimidine + H2O + H+ -> 5-Amino-6-(5-phosphoribosylamino)uracil + Ammonium in the cytosol. diaminohydroxyphosphoribosylaminopyrimidine deaminase (EC 3.5.4.26), encoded by AXF15_RS06375 and AXF15_RS06375. MetaNetX MNXR82287.
- 5-Amino-6-(5-phosphoribosylamino)uracil + H+ + NADPH -> 5-Amino-6-(5-phosphoribitylamino)uracil + NADP+ in the cytosol. 5-amino-6-(5-phosphoribosylamino)uracil reductase (EC 1.1.1.193), encoded by AXF15_RS06375. MetaNetX MNXR745.
- ATP + GTP -> AMP + Guanosine 3-diphosphate 5-triphosphate + H+ in the cytosol. GTP diphosphokinase (EC 2.7.6.5), encoded by AXF15_RS12155. MetaNetX MNXR69192.
- H2O + NMN -> phosphate + N-Ribosylnicotinamide in the cytosol. 5-Nucleotidase (dTMP) (EC 3.1.3.35, 3.1.3.5, 3.1.3.89), encoded by AXF15_RS09465. MetaNetX MNXR15016.